RNA biosynthesis > RNA polymerase II-dependent transcription > transcription co-activation > SAGA complex > SPT recruitment module > component HAF/TAF1
Carica papaya, MapMan bin assignment (PLAZA 5.0)

Identifier: 15.3.4.3.3.4
Parent bin: RNA biosynthesis > RNA polymerase II-dependent transcription > transcription co-activation > SAGA complex > SPT recruitment module

Genes assigned to this bin (1):
- Cpa.g.sc177.20
